Pathway: Alzheimer disease - Ursus maritimus (polar bear)
KEGG pathway umr05010
Organism: Ursus maritimus (polar bear) (Eukaryotes > Animals > Mammals > Carnivora)
Derived from the reference map by orthology, which does not show that the pathway is active here.
Class: Human Diseases > Neurodegenerative disease

Alzheimer disease (AD) is a chronic disorder that slowly destroys neurons and causes serious cognitive disability. AD is associated with senile plaques and neurofibrillary tangles (NFTs). Amyloid-beta (Abeta), a major component of senile plaques, has various pathological effects on cell and organelle function. To date genetic studies have revealed four genes that may be linked to autosomal dominant or familial early onset AD (FAD). These four genes include: amyloid precursor protein (APP), presenilin 1 (PS1), presenilin 2 (PS2) and apolipoprotein E (ApoE). All mutations associated with APP and PS proteins can lead to an increase in the production of Abeta peptides, specfically the more amyloidogenic form, Abeta42. It was proposed that Abeta form Ca2+ permeable pores and bind to and modulate multiple synaptic proteins, including NMDAR, mGluR5 and VGCC, leading to the overfilling of neurons with calcium ions. Consequently, cellular Ca2+ disruptions will lead to neuronal apoptosis, autophagy deficits, mitochondrial abnormality, defective neurotransmission, impaired synaptic plasticity and neurodegeneration in AD. FAD-linked PS1 mutation downregulates the unfolded protein response and leads to vulnerability to ER stress.

[Interactions and regulation (reference wiring, genes placed by orthology)]
  APP binds NAE1 and APBB1.
  APP inhibits GAPDH group (GAPDH, 103656900 [GAPDH], 103679768 [GAPDH], 121101896 [GAPDH]).
  MAPT inhibits ND1 group (ND1, ND2, ND3, ND4, ND4L, ND5, ND6, NDUFV1, NDUFV2, NDUFV3, NDUFA1, NDUFA2, NDUFA3, COXFA4L2, COXFA4, NDUFA5, NDUFA6, NDUFA7, NDUFA8, NDUFA9, NDUFA10, NDUFAB1, NDUFA11, NDUFA12, NDUFA13, NDUFB1, NDUFB2, NDUFB3, NDUFB4, NDUFB5, NDUFB6, NDUFB7, NDUFB8, NDUFB9, NDUFB10, NDUFB11, NDUFS1, NDUFS2, NDUFS3, NDUFS4, NDUFS5, NDUFS6, NDUFS7, NDUFS8, NDUFC1, NDUFC2, 103657024 [NDUFA1], 103668224 [NDUFA1], 103671508 [NDUFA1], 121102487 [NDUFA1], 103658087 [NDUFA3], 103679251 [NDUFA3], 103661190 [NDUFA4], 103676131 [NDUFA4], 103668219 [NDUFA12], 103659515 [NDUFS6]).
  Manganese(2+) inhibits SDHA/SDHB/SDHC.
  RTN3/RTN4 inhibits BACE1/BACE2.
  Hg inhibits MME.
  The complex of APOE + LPL activates LRP1.
  Amyloid beta protein 40/Amyloid beta protein 42 activates PPID.
  Amyloid beta protein 40/Amyloid beta protein 42 inhibits COX3 group (COX3, COX1, COX2, COX7A2L, 103673835 [COX4], 103674346 [COX4], 103679121 [COX5A], 103671191 [COX5B], 103679714 [COX5B], 103657893 [COX6A], 103673149 [COX6A], 103678327 [COX6A], 103675859 [COX6B], 103680303 [COX6B], 103682512 [COX6B], 103661502 [COX6C], 103657485 [COX7A], 103682538 [COX7A], 103656462 [COX7B], 103672701 [COX7B], 103675819 [COX7B], 103658816 [COX7C], 103672146 [COX7C], 103679417 [COX8]) and HSD17B10.
  PPID activates VDAC1 group (VDAC1, VDAC2, VDAC3, SLC25A31, SLC25A6, SLC25A5, SLC25A4, PPIF).
  103658902 [CYC]/103662923 [CYC]/121104237 [CYC] activates CASP9.
  CASP9 activates CASP3.
  APAF1 activates CASP9.
  Amyloid beta protein 40/Amyloid beta protein 42 activates FAS/TNFRSF1A, CHRM1 group (CHRM1, CHRM3, CHRM5, GRM5), AGER, GRIN1 group (GRIN1, GRIN2A, GRIN2B, GRIN2C, GRIN2D), CACNA1C group (CACNA1C, CACNA1D, CACNA1F, CACNA1S) and CHRNA7.
  Amyloid beta protein 40/Amyloid beta protein 42 indirectly activates DKK2/DKK1/DKK4.
  CHRM1 group activates GNAQ.
  GNAQ activates PLCB1 group (PLCB1, PLCB4, PLCB3, 103673552 [PLCB], 121099746 [PLCB]).
  PLCB1 group activates D-myo-Inositol 1,4,5-trisphosphate.
  D-myo-Inositol 1,4,5-trisphosphate activates ITPR1/ITPR2/ITPR3.
  FAS/TNFRSF1A activates FADD.
  FADD activates CASP8.
  CASP8 activates BID and CASP3.
  DKK2/DKK1/DKK4 inhibits WNT1 group (WNT1, WNT2B, WNT2, WNT3, WNT3A, WNT4, WNT5A, WNT5B, WNT8B, WNT8A, WNT9A, WNT10A, WNT10B, WNT11, WNT16, 103669629 [WNT7], 103674134 [WNT7]).
  WNT1 group activates the complex of LRP6/LRP5 + FZD1 group (FZD1, FZD7, FZD2, FZD3, FZD4, FZD5, FZD8, FZD6, FZD10, FZD9).
  The complex of LRP6/LRP5 + FZD1 group activates DVL3/DVL1/103660462 [DVL].
  DVL3/DVL1/103660462 [DVL] inhibits GSK3B.
  GSK3B activates MAPT by phosphorylation.
  GSK3B inhibits CTNNB1 by phosphorylation.
  MAPT inhibits TUBA1B group (TUBA1B, TUBA8, TUBAL3, 103657723 [TUBA], 103662744 [TUBA], 103669231 [TUBA], 103669237 [TUBA], 103675457 [TUBA], 103675459 [TUBA]) and TUBB2A group (TUBB2A, TUBB, TUBB1, TUBB6, TUBB4B, TUBB4A, 103673863 [TUBB]).
  AGER activates NOX1/CYBB/NOX4 and HRAS group (HRAS, KRAS, NRAS, 103669173 [HRAS]).
  HRAS group activates ARAF/BRAF/RAF1.
  ARAF/BRAF/RAF1 activates MAP2K1/MAP2K2 by phosphorylation.
  MAP2K1/MAP2K2 activates MAPK3/MAPK1 by phosphorylation.
  NOX1/CYBB/NOX4 activates Superoxide.
  Superoxide activates RELA/NFKB1.
  RELA/NFKB1 induces expression of NOS2, PTGS2, TNF, IL6, IL1A/IL1B and CSF1.
  Calcium cation activates PPP3CB group (PPP3CB, PPP3CC, PPP3CA, PPP3R1, PPP3R2), NOS1, CAPN1/CAPN2 and CALM3 group (CALM3, CALM1, CALM2, CALML3, CALML4, CALML6, 103676238 [CALM]).
  Calcium cation indirectly activates MAPK3/MAPK1.
  MAPK3/MAPK1 activates CASP3.
  CALM3 group activates PPP3CB group.
  PPP3CB group activates BAD by dephosphorylation.
  PPP3CB group activates GSK3B.
  GSK3B activates ARAF/BRAF/RAF1 and MAP2K1/MAP2K2 by phosphorylation.
  NOS1 activates Nitric oxide.
  CAPN1/CAPN2 activates CDK5R1.
  PSEN1/PSEN2 activates RYR3 and ITPR1/ITPR2/ITPR3.
  PSEN1/PSEN2 inhibits EIF2AK3 and ERN1.
  PSEN1/PSEN2 indirectly inhibits ATF6.
  EIF2AK3 activates EIF2S1.
  EIF2S1 activates ATF4.
  ATF4 induces expression of DDIT3.
  ERN1 activates XBP1.
  ERN1 binds TRAF2.
  TRAF2 activates MAP3K5.
  MAP3K5 activates MAP2K7 by phosphorylation.
  MAP2K7 activates MAPK8/MAPK10/MAPK9 by phosphorylation.
  ATF6 induces expression of XBP1 and DDIT3.
  Amyloid beta protein 40/Amyloid beta protein 42 inhibits the complex of PSMA6 group (PSMA6, PSMA2, PSMA4, PSMA7, PSMA8, PSMA5, PSMA1, PSMA3, PSMB6, PSMB7, PSMB3, PSMB2, PSMB5, PSMB1, PSMB4, 103679757 [PSMB1]) + PSMC2 group (PSMC2, PSMC1, PSMC4, PSMC6, PSMC3, PSMC5, PSMD2, PSMD1, PSMD3, PSMD9, PSMD12, PSMD11, PSMD6, PSMD7, PSMD13, PSMD4, PSMD14, PSMD8, ADRM1, SEM1, 103668940 [PSMD6], 121106099 [PSMD6], 103657400 [SHFM1]).
  103662441 [CASP12] activates CASP3.
  Zinc cation activates GSK3B.
  Amyloid beta protein 40/Amyloid beta protein 42 activates MAP3K5.
  Fe2+ activates CDK5.
  CDK5 activates GSK3B.
  CDK5 activates MAPT by phosphorylation.
  CDK5R1 activates MAPT by phosphorylation.
  CASP3 activates MAPT.
  CASP7 activates MAPT.
  PSEN1 activates GSK3B.
  GSK3B inhibits KIF5B group (KIF5B, KIF5A, KIF5C, KLC3, KLC4, KLC1, KLC2) by phosphorylation.
  [Protein]-N(epsilon)-(carboxymethyl)lysine/[Protein]-N(epsilon)-(carboxyethyl)lysine/[Protein]-pyrraline activates AGER.
  AMBRA1 activates BECN2/BECN1 by phosphorylation.
  TNF activates TNFRSF1A.
  INS activates INSR.
  INSR activates IRS1 group (IRS1, IRS2, IRS4, 103670034 [IRS3]) by phosphorylation.
  IRS1 group activates PIK3CD group (PIK3CD, PIK3CA, PIK3CB, PIK3R1, PIK3R3, PIK3R2).
  PIK3CD group activates Phosphatidylinositol-3,4,5-trisphosphate.
  Phosphatidylinositol-3,4,5-trisphosphate activates AKT2/AKT3/AKT1.
  EIF2AK2 inhibits IRS1 group by phosphorylation.
  MAPK8/MAPK10/MAPK9 inhibits IRS1 group by phosphorylation.
  CHUK/IKBKB/IKBKG inhibits IRS1 group by phosphorylation.
  MTOR inhibits the complex of ULK1/ULK2 + ATG13 + RB1CC1 + ATG101 by phosphorylation.
  The complex of BECN2/BECN1 + PIK3R4 + PIK3C3 + ATG14 + NRBF2 activates 1-Phosphatidyl-1D-myo-inositol 3-phosphate.
  1-Phosphatidyl-1D-myo-inositol 3-phosphate activates WIPI1/WIPI2.
  ATG2B/ATG2A binds WIPI1/WIPI2.

[Genes]
  GAPDH (103656199): glyceraldehyde-3-phosphate dehydrogenase [K00134; EC 1.2.1.12]
  TNFRSF1A (103656234): tumor necrosis factor receptor superfamily member 1A isoform X1 [K03158]
  ATP5F1B (103656310): ATP synthase subunit beta, mitochondrial [K02133; EC 7.1.2.2]
  103656462: cytochrome c oxidase subunit 7b [K02271]
  COXFA4L2 (103656470): NADH dehydrogenase [ubiquinone] 1 alpha subcomplex subunit 4-like 2 [K03948]
  KIF5B (103656532): kinesin-1 heavy chain [K10396; EC 5.6.1.3]
  DDIT3 (103656598): DNA damage-inducible transcript 3 protein [K04452]
  KIF5A (103656636): kinesin heavy chain [K10396; EC 5.6.1.3]
  103656658: ubiquinol-cytochrome c reductase cytochrome c1 subunit [K00413]
  SLC39A4 (103656691): zinc transporter ZIP4 [K14710]
  103656900: LOW QUALITY PROTEIN: glyceraldehyde-3-phosphate dehydrogenase [K00134; EC 1.2.1.12]
  SLC39A5 (103656929): zinc transporter ZIP5 [K14711]
  LRP1 (103656936): prolow-density lipoprotein receptor-related protein 1 [K04550]
  SLC25A31 (103656991): ADP/ATP translocase 4 [K05863]
  103657024: NADH dehydrogenase (ubiquinone) 1 alpha subcomplex subunit 1 [K03945]
  APOE (103657176): apolipoprotein E [K04524]
  KLC3 (103657183): kinesin light chain 3 isoform X1 [K10407]
  CALM3 (103657204): calmodulin-3 [K02183]
  GRIN2D (103657232): glutamate receptor ionotropic, NMDA 2D [K05212]
  CASP7 (103657312): caspase-7 [K04397; EC 3.4.22.60]
  103657400: 26S proteasome complex subunit SEM1-like [K10881]
  103657485: cytochrome c oxidase subunit 7a [K02270]
  103657723: tubulin alpha [K07374]
  CACNA1S (103657769): voltage-dependent L-type calcium channel subunit alpha-1S [K04857]
  ATP2A1 (103657815): sarcoplasmic/endoplasmic reticulum calcium ATPase 1 isoform X3 [K05853; EC 7.2.2.10]
  MAPK3 (103657827): mitogen-activated protein kinase 3 isoform X1 [K04371; EC 2.7.11.24]
  103657893: cytochrome c oxidase subunit 6a [K02266]
  NDUFC1 (103657962): NADH dehydrogenase [ubiquinone] 1 subunit C1, mitochondrial [K03967]
  PPID (103658066): peptidyl-prolyl cis-trans isomerase D [K05864; EC 5.2.1.8]
  103658087: NADH dehydrogenase (ubiquinone) 1 alpha subcomplex subunit 3 [K03947]
  ATF6 (103658290): cyclic AMP-dependent transcription factor ATF-6 alpha [K09054]
  ULK2 (103658551): serine/threonine-protein kinase ULK2 isoform X1 [K08269; EC 2.7.11.1]
  PSMC2 (103658639): 26S proteasome regulatory subunit 7 [K03061]
  SEM1 (103658750): 26S proteasome complex subunit SEM1 [K10881]
  FZD1 (103658791): frizzled-1 [K02432]
  103658816: cytochrome c oxidase subunit 7c [K02272]
  COXFA4 (103658820): cytochrome c oxidase subunit NDUFA4 [K03948]
  IL6 (103658871): interleukin-6 [K05405]
  103658902: cytochrome c [K08738]
  CHUK (103658916): inhibitor of nuclear factor kappa-B kinase subunit alpha [K04467; EC 2.7.11.10]
  WNT8B (103658927): protein Wnt-8b [K00714]
  XBP1 (103659239): LOW QUALITY PROTEIN: X-box-binding protein 1 [K09027]
  103659249: ubiquinol-cytochrome c reductase subunit 9 [K00419]
  PSMD14 (103659502): 26S proteasome non-ATPase regulatory subunit 14 [K03030]
  103659515: NADH dehydrogenase (ubiquinone) Fe-S protein 6 [K03939]
  SLC39A10 (103659693): zinc transporter ZIP10 [K14716]
  NDUFB3 (103659737): NADH dehydrogenase [ubiquinone] 1 beta subcomplex subunit 3 [K03959]
  CASP8 (103659742): caspase-8 isoform X1 [K04398; EC 3.4.22.61]
  NDUFS1 (103659788): NADH-ubiquinone oxidoreductase 75 kDa subunit, mitochondrial [K03934; EC 7.1.1.2]
  KIF5C (103659841): kinesin heavy chain [K10396; EC 5.6.1.3]
  ATP5MC3 (103659901): ATP synthase F(0) complex subunit C3, mitochondrial [K02128]
  FZD7 (103659948): LOW QUALITY PROTEIN: frizzled-7 [K02432]
  FZD5 (103659958): frizzled-5 [K02375]
  CHRNA7 (103659968): neuronal acetylcholine receptor subunit alpha-7 isoform X1 [K04809]
  NDUFA12 (103660109): NADH dehydrogenase [ubiquinone] 1 alpha subcomplex subunit 12 [K11352]
  APAF1 (103660136): LOW QUALITY PROTEIN: apoptotic protease-activating factor 1 [K02084]
  PSMA4 (103660313): proteasome subunit alpha type-4 isoform X1 [K02728; EC 3.4.25.1]
  PSMB6 (103660341): proteasome subunit beta type-6 [K02738; EC 3.4.25.1]
  103660462: segment polarity protein dishevelled [K02353]
  PSMA7 (103660584): proteasome subunit alpha type-7 [K02731; EC 3.4.25.1]
  ATP5MC1 (103660617): ATP synthase F(0) complex subunit C1, mitochondrial isoform X1 [K02128]
  PSMB1 (103660779): proteasome subunit beta type-1 [K02732; EC 3.4.25.1]
  CDK5 (103660955): cyclin-dependent-like kinase 5 isoform X1 [K02090; EC 2.7.11.22]
  PSMD8 (103661007): 26S proteasome non-ATPase regulatory subunit 8 [K03031]
  PSMC4 (103661036): 26S proteasome regulatory subunit 6B [K03063]
  AKT2 (103661038): RAC-beta serine/threonine-protein kinase isoform X1 [K04456; EC 2.7.11.1]
  PSMD9 (103661161): 26S proteasome non-ATPase regulatory subunit 9 [K06693]
  103661190: NADH dehydrogenase (ubiquinone) 1 alpha subcomplex subunit 4 [K03948]
  PSMB3 (103661230): proteasome subunit beta type-3 [K02735; EC 3.4.25.1]
  FZD10 (103661238): frizzled-10 [K02842]
  ATP2A2 (103661275): sarcoplasmic/endoplasmic reticulum calcium ATPase 2 [K05853; EC 7.2.2.10]
  NOS1 (103661304): nitric oxide synthase, brain [K13240; EC 1.14.13.39]
  103661483: ubiquinol-cytochrome c reductase subunit 7 [K00417]
  103661502: cytochrome c oxidase subunit 6c [K02268]
  FZD6 (103661527): frizzled-6 [K02376]
  NDUFB9 (103661621): NADH dehydrogenase [ubiquinone] 1 beta subcomplex subunit 9 [K03965]
  DKK2 (103661721): dickkopf-related protein 2 [K02165]
  DKK1 (103661909): dickkopf-related protein 1 [K02165]
  FAS (103661934): tumor necrosis factor receptor superfamily member 6 [K04390]
  CHRM3 (103662000): muscarinic acetylcholine receptor M3 [K04131]
  PSMD3 (103662209): 26S proteasome non-ATPase regulatory subunit 3 [K03033]
  BACE1 (103662352): beta-secretase 1 isoform X1 [K04521; EC 3.4.23.46]
  NDUFV2 (103662415): NADH dehydrogenase [ubiquinone] flavoprotein 2, mitochondrial isoform X1 [K03943; EC 7.1.1.2]
  103662441: LOW QUALITY PROTEIN: caspase-12 [K04741; EC 3.4.22.-]
  PSMD1 (103662680): 26S proteasome non-ATPase regulatory subunit 1 isoform X1 [K03032]
  IRS1 (103662712): insulin receptor substrate 1 [K16172]
  103662744: tubulin alpha [K07374]
  NDUFA10 (103662822): NADH dehydrogenase [ubiquinone] 1 alpha subcomplex subunit 10, mitochondrial isoform X1 [K03954]
  WNT10A (103662888): protein Wnt-10a [K01357]
  103662923: cytochrome c [K08738]
  GNAQ (103663281): guanine nucleotide-binding protein G(q) subunit alpha [K04634]
  MAP3K5 (103663496): mitogen-activated protein kinase kinase kinase 5 isoform X2 [K04426; EC 2.7.11.25]
  SLC39A6 (103663576): zinc transporter ZIP6 [K14712]
  PIK3R1 (103663617): phosphatidylinositol 3-kinase regulatory subunit alpha isoform X3 [K02649]
  PIK3C3 (103663663): phosphatidylinositol 3-kinase catalytic subunit type 3 [K00914; EC 2.7.1.137]
  NDUFA2 (103663752): NADH dehydrogenase [ubiquinone] 1 alpha subcomplex subunit 2 [K03946]
  103663786: ubiquinol-cytochrome c reductase subunit 6 [K00416]
  ATP5F1A (103663788): ATP synthase subunit alpha, mitochondrial [K02132]
  WNT8A (103663793): protein Wnt-8a [K00714]
  VDAC1 (103663818): voltage-dependent anion-selective channel protein 1 [K05862]
  103663827: ubiquinol-cytochrome c reductase subunit 8 [K00418]
  KLC4 (103664073): kinesin light chain 4 isoform X1 [K10407]
  SLC39A12 (103664214): zinc transporter ZIP12 isoform X1 [K14718]
  ARAF (103664348): serine/threonine-protein kinase A-Raf [K08845; EC 2.7.11.1]
  CSNK1A1 (103664607): casein kinase I isoform X3 [K08957; EC 2.7.11.1]
  NDUFS4 (103664628): NADH dehydrogenase [ubiquinone] iron-sulfur protein 4, mitochondrial [K03937]
  PSMA8 (103664901): proteasome subunit alpha-type 8 [K02731; EC 3.4.25.1]
  TUBB2A (103664961): tubulin beta-2A chain isoform X1 [K07375]
  TUBB (103665004): tubulin beta chain [K07375]
  KRAS (103665244): GTPase KRas isoform X1 [K07827]
  ITPR2 (103665275): inositol 1,4,5-trisphosphate receptor type 2 [K04959]
  SLC39A7 (103665503): zinc transporter SLC39A7 isoform X1 [K14713]
  ITPR3 (103665553): inositol 1,4,5-trisphosphate receptor type 3 [K04960]
  PSMC5 (103665634): 26S proteasome regulatory subunit 8 isoform X1 [K03066]
  PSMD12 (103665659): 26S proteasome non-ATPase regulatory subunit 12 isoform X1 [K03035]
  WIPI1 (103665675): WD repeat domain phosphoinositide-interacting protein 1 isoform X1 [K17908]
  SLC39A11 (103665692): zinc transporter ZIP11 isoform X1 [K14717]
  ATP5PD (103665721): ATP synthase subunit d, mitochondrial [K02138]
  FZD2 (103665868): frizzled-2 [K02235]
  WNT3 (103665889): proto-oncogene Wnt-3 [K00312]
  ERN1 (103665903): serine/threonine-protein kinase/endoribonuclease IRE1 [K08852; EC 2.7.11.1, 3.1.26.-]
  AXIN2 (103665908): axin-2 isoform X1 [K04385]
  GRIN2C (103665926): glutamate receptor ionotropic, NMDA 2C [K05211]
  PSMA6 (103666073): proteasome subunit alpha type-6 isoform X1 [K02730; EC 3.4.25.1]
  SLC25A6 (103666331): ADP/ATP translocase 3 [K05863]
  NDUFS5 (103666354): NADH dehydrogenase [ubiquinone] iron-sulfur protein 5 [K03938]
  PSMB2 (103666399): proteasome subunit beta type-2 isoform X2 [K02734; EC 3.4.25.1]
  SDHB (103666614): succinate dehydrogenase [ubiquinone] iron-sulfur subunit, mitochondrial [K00235; EC 1.3.5.1]
  CASP9 (103666628): caspase-9 isoform X2 [K04399; EC 3.4.22.62]
  MTOR (103666660): serine/threonine-protein kinase mTOR [K07203; EC 2.7.11.1]
  AKT3 (103666688): RAC-gamma serine/threonine-protein kinase isoform X1 [K04456; EC 2.7.11.1]
  WNT4 (103666795): protein Wnt-4 isoform X2 [K00408]
  PIK3CD (103666874): phosphatidylinositol 4,5-bisphosphate 3-kinase catalytic subunit delta isoform [K00922; EC 2.7.1.153]
  NDUFB6 (103667024): NADH dehydrogenase [ubiquinone] 1 beta subcomplex subunit 6 [K03962]
  PSEN2 (103667043): presenilin-2 isoform X1 [K04522; EC 3.4.23.-]
  ATP2A3 (103667123): sarcoplasmic/endoplasmic reticulum calcium ATPase 3 isoform X1 [K05853; EC 7.2.2.10]
  CDK5R1 (103667262): cyclin-dependent kinase 5 activator 1 [K11716]
  NOS2 (103667420): nitric oxide synthase, inducible [K13241; EC 1.14.13.39]
  PSMD11 (103667431): 26S proteasome non-ATPase regulatory subunit 11 isoform X1 [K03036]
  PSMB4 (103667513): proteasome subunit beta type-4 [K02736; EC 3.4.25.1]
  PSMD4 (103667517): 26S proteasome non-ATPase regulatory subunit 4 isoform X1 [K03029]
  APH1A (103667559): gamma-secretase subunit APH-1A isoform X1 [K06172]
  CACNA1F (103667625): voltage-dependent L-type calcium channel subunit alpha-1F isoform X1 [K04853]
  PPP3CB (103667825): serine/threonine-protein phosphatase 2B catalytic subunit beta isoform isoform X1 [K04348; EC 3.1.3.16]
  VDAC2 (103667846): voltage-dependent anion-selective channel protein 2 [K15040]
  MAPK8 (103667893): mitogen-activated protein kinase 8 isoform X1 [K04440; EC 2.7.11.24]
  IDE (103667958): insulin-degrading enzyme isoform X1 [K01408; EC 3.4.24.56]
  NRBF2 (103667996): nuclear receptor-binding factor 2 isoform X1 [K21246]
  MCU (103668021): calcium uniporter protein, mitochondrial isoform X1 [K20858]
  PPIF (103668033): peptidyl-prolyl cis-trans isomerase F, mitochondrial isoform X1 [K09565; EC 5.2.1.8]
  103668219: NADH dehydrogenase (ubiquinone) 1 alpha subcomplex subunit 12 [K11352]
  103668224: NADH dehydrogenase (ubiquinone) 1 alpha subcomplex subunit 1 [K03945]
  CYBB (103668228): cytochrome b-245 heavy chain [K21421; EC 1.-.-.-]
  SLC39A1 (103668412): zinc transporter ZIP1 [K14709]
  AXIN1 (103668450): axin-1 isoform X2 [K02157]
  GRIN2A (103668590): glutamate receptor ionotropic, NMDA 2A [K05209]
  PTGS2 (103668648): prostaglandin G/H synthase 2 [K11987; EC 1.14.99.1]
  NDUFB10 (103668772): NADH dehydrogenase [ubiquinone] 1 beta subcomplex subunit 10 [K03966]
  103668880: cytochrome b-c1 complex subunit 2, mitochondrial isoform X1 [K00415]
  NDUFAB1 (103668899): acyl carrier protein, mitochondrial [K03955]
  103668940: 26S proteasome regulatory subunit N7 [K03037]
  BECN2 (103668942): beclin-2 [K08334]
  NDUFB2 (103669030): NADH dehydrogenase [ubiquinone] 1 beta subcomplex subunit 2, mitochondrial [K03958]
  BRAF (103669103): serine/threonine-protein kinase B-raf isoform X1 [K04365; EC 2.7.11.1]
  CAPN2 (103669131): calpain-2 catalytic subunit [K03853; EC 3.4.22.53]
  103669173: LOW QUALITY PROTEIN: GTPase HRas-like [K02833]
  103669231: tubulin alpha [K07374]
  103669237: tubulin alpha [K07374]
  MAPK1 (103669286): mitogen-activated protein kinase 1 [K04371; EC 2.7.11.24]
  NRAS (103669422): GTPase NRas [K07828]
  RAF1 (103669540): RAF proto-oncogene serine/threonine-protein kinase isoform X1 [K04366; EC 2.7.11.1]
  ITPR1 (103669597): inositol 1,4,5-trisphosphate receptor type 1 [K04958]
  103669629: wingless-type MMTV integration site family, member 7 [K00572]
  NDUFB11 (103669950): NADH dehydrogenase [ubiquinone] 1 beta subcomplex subunit 11, mitochondrial isoform X2 [K11351]
  103670034: insulin receptor substrate 3 [K17445]
  WIPI2 (103670082): WD repeat domain phosphoinositide-interacting protein 2 isoform X1 [K17908]
  FZD9 (103670220): frizzled-9 [K02842]
  CALM1 (103670304): calmodulin-1 isoform X1 [K02183]
  PSMC1 (103670329): 26S proteasome regulatory subunit 4 [K03062]
  PSMB7 (103670332): proteasome subunit beta type-7 [K02739; EC 3.4.25.1]
  NDUFA8 (103670360): NADH dehydrogenase [ubiquinone] 1 alpha subcomplex subunit 8 [K03952]
  103670755: ubiquinol-cytochrome c reductase subunit 6 [K00416]
  PIK3R3 (103670766): phosphatidylinositol 3-kinase regulatory subunit gamma [K02649]
  ATP5F1E (103670961): ATP synthase subunit epsilon, mitochondrial [K02135]
  TUBB1 (103670962): tubulin beta-1 chain isoform X1 [K07375]
  PSMD13 (103671026): 26S proteasome non-ATPase regulatory subunit 13 isoform X1 [K03039]
  HRAS (103671035): GTPase HRas isoform X3 [K02833]
  FADD (103671072): FAS-associated death domain protein [K02373]
  103671191: cytochrome c oxidase subunit 5b [K02265]
  CALM2 (103671240): calmodulin-2 [K02183]
  PPP3R1 (103671340): calcineurin subunit B type 1 [K06268]
  PSEN1 (103671416): presenilin-1 isoform X1 [K04505; EC 3.4.23.-]
  IL1B (103671495): interleukin-1 beta isoform X2 [K04519]
  103671508: NADH dehydrogenase (ubiquinone) 1 alpha subcomplex subunit 1 [K03945]
  COX7A2L (103671542): cytochrome c oxidase subunit 7a [K02270]
  EIF2AK2 (103671577): interferon-induced, double-stranded RNA-activated protein kinase [K16195; EC 2.7.11.1]
  SLC39A9 (103671621): zinc transporter ZIP9 [K14715]
  RTN4 (103671779): reticulon-4 isoform X1 [K20720]
  EIF2AK3 (103671855): eukaryotic translation initiation factor 2-alpha kinase 3 [K08860; EC 2.7.11.1]
  IL1A (103671864): interleukin-1 alpha [K04383]
  EIF2S1 (103671936): eukaryotic translation initiation factor 2 subunit 1 [K03237]
  SDHC (103672010): succinate dehydrogenase cytochrome b560 subunit, mitochondrial [K00236]
  NDUFS2 (103672016): NADH dehydrogenase [ubiquinone] iron-sulfur protein 2, mitochondrial isoform X1 [K03935; EC 7.1.1.2]
  NCSTN (103672041): nicastrin [K06171]
  103672146: cytochrome c oxidase subunit 7c [K02272]
  NDUFS3 (103672304): NADH dehydrogenase [ubiquinone] iron-sulfur protein 3, mitochondrial [K03936; EC 7.1.1.2]
  PSMC3 (103672308): 26S proteasome regulatory subunit 6A isoform X1 [K03065]
  SLC39A13 (103672309): zinc transporter ZIP13 isoform X1 [K14719]
  ATG13 (103672325): autophagy-related protein 13 [K08331]
  AMBRA1 (103672328): activating molecule in BECN1-regulated autophagy protein 1 isoform X1 [K17985]
  BECN1 (103672587): beclin-1 isoform X2 [K08334]
  103672701: cytochrome c oxidase subunit 7b [K02271]
  NDUFA3 (103672884): NADH dehydrogenase [ubiquinone] 1 alpha subcomplex subunit 3 [K03947]
  PSMC6 (103672921): 26S proteasome regulatory subunit 10B isoform X1 [K03064]
  NOX1 (103672992): NADPH oxidase 1 isoform X1 [K08008]
  ATP5PF (103673070): ATP synthase-coupling factor 6, mitochondrial [K02131]
  APP (103673071): amyloid-beta A4 protein isoform X1 [K04520]
  ATP5PO (103673122): ATP synthase subunit O, mitochondrial [K02137]
  103673149: cytochrome c oxidase subunit 6a [K02266]
  PPP3CC (103673318): serine/threonine-protein phosphatase 2B catalytic subunit gamma isoform isoform X1 [K04348; EC 3.1.3.16]
  SLC39A14 (103673319): metal cation symporter ZIP14 [K14720]
  TUBB6 (103673361): tubulin beta-6 chain [K07375]
  PSMA3 (103673363): proteasome subunit alpha type-3 [K02727; EC 3.4.25.1]
  CHRM5 (103673502): muscarinic acetylcholine receptor M5 [K04133]
  103673552: 1-phosphatidylinositol 4,5-bisphosphate phosphodiesterase beta-2 [K05858; EC 3.1.4.11]
  RYR3 (103673560): LOW QUALITY PROTEIN: ryanodine receptor 3 [K04963]
  ATG2B (103673638): autophagy-related protein 2 homolog B isoform X1 [K17906]
  NAE1 (103673681): NEDD8-activating enzyme E1 regulatory subunit isoform X1 [K04532]
  PSMD7 (103673708): 26S proteasome non-ATPase regulatory subunit 7 [K03038]
  CSNK2A2 (103673753): casein kinase II subunit alpha' [K03097; EC 2.7.11.1]
  NDUFB1 (103673805): NADH dehydrogenase [ubiquinone] 1 beta subcomplex subunit 1 [K03957]
  103673823: cytochrome b-c1 complex subunit Rieske, mitochondrial [K00411; EC 7.1.1.8]
  103673835: cytochrome c oxidase subunit 4 [K02263]
  103673863: tubulin beta [K07375]
  NDUFA6 (103674068): NADH dehydrogenase [ubiquinone] 1 alpha subcomplex subunit 6 [K03950]
  103674134: wingless-type MMTV integration site family, member 7 [K00572]
  PSMD6 (103674226): 26S proteasome non-ATPase regulatory subunit 6 [K03037]
  103674244: ubiquinol-cytochrome c reductase subunit 7 [K00417]
  103674346: cytochrome c oxidase subunit 4 [K02263]
  CSNK2A1 (103674361): casein kinase II subunit alpha [K03097; EC 2.7.11.1]
  PLCB1 (103674425): 1-phosphatidylinositol 4,5-bisphosphate phosphodiesterase beta-1 isoform X1 [K05858; EC 3.1.4.11]
  PLCB4 (103674426): 1-phosphatidylinositol 4,5-bisphosphate phosphodiesterase beta-4 [K05858; EC 3.1.4.11]
  PSMA2 (103674585): proteasome subunit alpha type-2 [K02726; EC 3.4.25.1]
  ATG14 (103674591): beclin 1-associated autophagy-related key regulator [K17889]
  CACNA1D (103674739): voltage-dependent L-type calcium channel subunit alpha-1D isoform X1 [K04851]
  103674845: cytochrome b-c1 complex subunit 1, mitochondrial isoform X1 [K00414]
  NDUFA13 (103674915): NADH dehydrogenase [ubiquinone] 1 alpha subcomplex subunit 13 [K11353]
  PSMA5 (103674995): proteasome subunit alpha type-5 [K02729; EC 3.4.25.1]
  ATP5PB (103675040): ATP synthase F(0) complex subunit B1, mitochondrial [K02127]
  WNT2B (103675048): protein Wnt-2b [K00182]
  WNT5A (103675062): protein Wnt-5a [K00444]
  PIK3R2 (103675162): phosphatidylinositol 3-kinase regulatory subunit beta [K02649]
  CSF1 (103675205): macrophage colony-stimulating factor 1 [K05453]
  HSD17B10 (103675231): 3-hydroxyacyl-CoA dehydrogenase type-2 [K08683; EC 1.1.1.35, 1.1.1.178]
  TRAF2 (103675245): TNF receptor-associated factor 2 isoform X1 [K03173; EC 2.3.2.27]
  TUBB4B (103675253): tubulin beta-4B chain [K07375]
  GRIN1 (103675310): glutamate receptor ionotropic, NMDA 1 isoform X1 [K05208]
  FZD4 (103675375): frizzled-4 [K02354]
  GRM5 (103675379): LOW QUALITY PROTEIN: metabotropic glutamate receptor 5 [K04604]
  NOX4 (103675380): NADPH oxidase 4 [K21423; EC 1.6.3.-]
  TUBA1B (103675456): tubulin alpha-1B chain [K07374]
  103675457: tubulin alpha [K07374]
  103675459: tubulin alpha [K07374]
  SLC11A2 (103675484): natural resistance-associated macrophage protein 2 isoform X1 [K21398]
  ATG101 (103675502): autophagy-related protein 101 isoform X1 [K19730]
  ATP5MC2 (103675541): ATP synthase F(0) complex subunit C2, mitochondrial isoform X1 [K02128]
  WNT10B (103675619): protein Wnt-10b [K01357]
  WNT1 (103675620): proto-oncogene Wnt-1 [K03209]
  TUBA8 (103675693): tubulin alpha-8 chain isoform X1 [K07374]
  BID (103675694): BH3-interacting domain death agonist [K04726]
  CACNA1C (103675706): voltage-dependent L-type calcium channel subunit alpha-1C isoform X1 [K04850]
  NDUFA9 (103675753): NADH dehydrogenase [ubiquinone] 1 alpha subcomplex subunit 9, mitochondrial isoform X1 [K03953]
  WNT5B (103675761): protein Wnt-5b [K00444]
  APC (103675797): adenomatous polyposis coli protein isoform X1 [K02085]
  103675819: cytochrome c oxidase subunit 7b [K02271]
  103675859: cytochrome c oxidase subunit 6b [K02267]
  ADAM17 (103675912): disintegrin and metalloproteinase domain-containing protein 17 isoform X1 [K06059; EC 3.4.24.86]
  FZD3 (103675953): frizzled-3 [K02329]
  PSMD2 (103676082): 26S proteasome non-ATPase regulatory subunit 2 [K03028]
  NDUFB5 (103676116): NADH dehydrogenase [ubiquinone] 1 beta subcomplex subunit 5, mitochondrial isoform X2 [K03961]
  PIK3CA (103676125): phosphatidylinositol 4,5-bisphosphate 3-kinase catalytic subunit alpha isoform [K00922; EC 2.7.1.153]
  103676131: NADH dehydrogenase (ubiquinone) 1 alpha subcomplex subunit 4 [K03948]
  DVL3 (103676184): segment polarity protein dishevelled homolog DVL-3 [K02353]
  103676238: calmodulin [K02183]
  CALML3 (103676239): calmodulin-like protein 3 [K02183]
  ATP5F1C (103676258): ATP synthase subunit gamma, mitochondrial isoform X2 [K02136]
  TUBAL3 (103676280): tubulin alpha chain-like 3 [K07374]
  INSR (103676308): insulin receptor [K04527; EC 2.7.10.1]
  ATF4 (103676372): cyclic AMP-dependent transcription factor ATF-4 [K04374]
  103676389: casein kinase I isoform X1 [K08960; EC 2.7.11.1]
  WNT2 (103676588): protein Wnt-2 [K00182]
  WNT16 (103676602): protein Wnt-16 [K01558]
  NDUFA5 (103676612): NADH dehydrogenase [ubiquinone] 1 alpha subcomplex subunit 5 [K03949]
  LPL (103676703): lipoprotein lipase [K01059; EC 3.1.1.34]
  ADAM10 (103676794): disintegrin and metalloproteinase domain-containing protein 10 isoform X1 [K06704; EC 3.4.24.81]
  AKT1 (103676878): RAC-alpha serine/threonine-protein kinase [K04456; EC 2.7.11.1]
  KLC1 (103676885): kinesin light chain 1 isoform X1 [K10407]
  MAPK10 (103676947): mitogen-activated protein kinase 10 isoform X1 [K04440; EC 2.7.11.24]
  VDAC3 (103677056): voltage-dependent anion-selective channel protein 3 [K15041]
  DKK4 (103677057): dickkopf-related protein 4 [K02165]
  IKBKB (103677059): inhibitor of nuclear factor kappa-B kinase subunit beta [K07209; EC 2.7.11.10]
  RB1CC1 (103677420): RB1-inducible coiled-coil protein 1 isoform X1 [K17589]
  NDUFB8 (103677527): NADH dehydrogenase [ubiquinone] 1 beta subcomplex subunit 8, mitochondrial [K03964]
  MME (103677644): neprilysin [K01389; EC 3.4.24.11]
  SLC25A5 (103677737): ADP/ATP translocase 2 [K05863]
  NDUFA1 (103677743): NADH dehydrogenase [ubiquinone] 1 alpha subcomplex subunit 1 [K03945]
  LRP6 (103677754): low-density lipoprotein receptor-related protein 6 isoform X1 [K03068]
  GRIN2B (103677769): glutamate receptor ionotropic, NMDA 2B [K05210]
  SNCA (103677897): alpha-synuclein [K04528]
  PPP3CA (103677943): serine/threonine-protein phosphatase 2B catalytic subunit alpha isoform isoform X1 [K04348; EC 3.1.3.16]
  NFKB1 (103677947): nuclear factor NF-kappa-B p105 subunit isoform X1 [K02580]
  SLC39A8 (103677987): metal cation symporter ZIP8 [K14714]
  WNT11 (103678127): LOW QUALITY PROTEIN: protein Wnt-11 [K01384]
  NDUFC2 (103678138): NADH dehydrogenase [ubiquinone] 1 subunit C2 [K03968]
  CHRM1 (103678244): muscarinic acetylcholine receptor M1 [K04129]
  103678327: cytochrome c oxidase subunit 6a [K02266]
  PPP3R2 (103678534): calcineurin subunit B type 2 [K06268]
  PIK3CB (103678592): phosphatidylinositol 4,5-bisphosphate 3-kinase catalytic subunit beta isoform isoform X1 [K00922; EC 2.7.1.153]
  NDUFB4 (103678783): NADH dehydrogenase [ubiquinone] 1 beta subcomplex subunit 4 [K03960]
  GSK3B (103678785): glycogen synthase kinase-3 beta isoform X2 [K03083; EC 2.7.11.26]
  WNT3A (103678870): protein Wnt-3a [K00312]
  WNT9A (103678871): protein Wnt-9a [K01064]
  ULK1 (103678902): serine/threonine-protein kinase ULK1 [K21357; EC 2.7.11.1]
  CALML4 (103679049): calmodulin-like protein 4 isoform X3 [K02183]
  MAP2K1 (103679064): dual specificity mitogen-activated protein kinase kinase 1 [K04368; EC 2.7.12.2]
  APH1B (103679107): gamma-secretase subunit APH-1B isoform X1 [K06172]
  103679121: cytochrome c oxidase subunit 5a [K02264]
  NDUFS6 (103679235): NADH dehydrogenase [ubiquinone] iron-sulfur protein 6, mitochondrial isoform X1 [K03939]
  SDHA (103679246): succinate dehydrogenase [ubiquinone] flavoprotein subunit, mitochondrial isoform X1 [K00234; EC 1.3.5.1]
  103679251: NADH dehydrogenase (ubiquinone) 1 alpha subcomplex subunit 3 [K03947]
  PIK3R4 (103679280): phosphoinositide 3-kinase regulatory subunit 4 [K08333; EC 2.7.11.1]
  RTN3 (103679414): reticulon-3 [K20723]
  103679417: cytochrome c oxidase subunit 8 [K02273]
  BAD (103679423): bcl2-associated agonist of cell death [K02158]
  CAPN1 (103679450): calpain-1 catalytic subunit [K01367; EC 3.4.22.52]
  KLC2 (103679486): kinesin light chain 2 [K10407]
  NDUFV1 (103679522): NADH dehydrogenase [ubiquinone] flavoprotein 1, mitochondrial [K03942; EC 7.1.1.2]
  PLCB3 (103679549): 1-phosphatidylinositol 4,5-bisphosphate phosphodiesterase beta-3 [K05858; EC 3.1.4.11]
  ATG2A (103679563): autophagy-related protein 2 homolog A isoform X1 [K17906]
  RELA (103679584): transcription factor p65 [K04735]
  NDUFS8 (103679622): NADH dehydrogenase [ubiquinone] iron-sulfur protein 8, mitochondrial isoform X1 [K03941; EC 7.1.1.2]
  LRP5 (103679626): LOW QUALITY PROTEIN: low-density lipoprotein receptor-related protein 5 [K03068]
  IKBKG (103679680): NF-kappa-B essential modulator isoform X1 [K07210]
  103679714: cytochrome c oxidase subunit 5b [K02265]
  103679757: proteasome subunit beta type-1-like [K02732; EC 3.4.25.1]
  103679768: glyceraldehyde-3-phosphate dehydrogenase-like [K00134; EC 1.2.1.12]
  IRS4 (103679770): insulin receptor substrate 4 [K17446]
  MAPK9 (103679990): mitogen-activated protein kinase 9 isoform X1 [K04440; EC 2.7.11.24]
  103680303: cytochrome c oxidase subunit 6b [K02267]
  CTNNB1 (103680384): catenin beta-1 [K02105]
  NDUFV3 (103680708): NADH dehydrogenase [ubiquinone] flavoprotein 3, mitochondrial isoform X1 [K03944]
  BACE2 (103680727): beta-secretase 2 [K07747; EC 3.4.23.45]
  CASP3 (103680991): caspase-3 isoform X1 [K02187; EC 3.4.22.56]
  SLC25A4 (103681007): ADP/ATP translocase 1 [K05863]
  PSMB5 (103681035): proteasome subunit beta type-5 [K02737; EC 3.4.25.1]
  APBB1 (103681412): amyloid-beta A4 precursor protein-binding family B member 1 isoform X1 [K04529]
  SLC39A2 (103681522): zinc transporter ZIP2 isoform X1 [K14709]
  ATP5F1D (103681631): ATP synthase subunit delta, mitochondrial [K02134]
  NDUFS7 (103681635): NADH dehydrogenase [ubiquinone] iron-sulfur protein 7, mitochondrial isoform X1 [K03940; EC 7.1.1.2]
  103681641: ubiquinol-cytochrome c reductase subunit 10 [K00420]
  SLC39A3 (103681655): zinc transporter ZIP3 [K14709]
  NDUFA11 (103681700): NADH dehydrogenase [ubiquinone] 1 alpha subcomplex subunit 11 [K03956]
  TUBB4A (103681710): tubulin beta-4A chain [K07375]
  NDUFA7 (103681725): NADH dehydrogenase [ubiquinone] 1 alpha subcomplex subunit 7 [K03951]
  APC2 (103681784): adenomatous polyposis coli protein 2 isoform X1 [K02085]
  MAP2K2 (103681834): dual specificity mitogen-activated protein kinase kinase 2 [K04369; EC 2.7.12.2]
  MAP2K7 (103681888): LOW QUALITY PROTEIN: dual specificity mitogen-activated protein kinase kinase 7 [K04431; EC 2.7.12.2]
  CALML6 (103682041): calmodulin-like protein 6 [K02183]
  DVL1 (103682075): segment polarity protein dishevelled homolog DVL-1 isoform X1 [K02353]
  NDUFB7 (103682114): NADH dehydrogenase [ubiquinone] 1 beta subcomplex subunit 7 [K03963]
  AGER (103682274): advanced glycosylation end product-specific receptor [K19722]
  CSNK2B (103682308): casein kinase II subunit beta [K03115]
  TNF (103682322): tumor necrosis factor [K03156]
  PSMA1 (103682383): proteasome subunit alpha type-1 isoform X1 [K02725; EC 3.4.25.1]
  103682512: cytochrome c oxidase subunit 6b [K02267]
  PSENEN (103682517): gamma-secretase subunit PEN-2 [K06170]
  103682538: cytochrome c oxidase subunit 7a [K02270]
  121099746: 1-phosphatidylinositol 4,5-bisphosphate phosphodiesterase beta-2 isoform X1 [K05858; EC 3.1.4.11]
  INS (121099769): insulin [K04526]
  ADRM1 (121099783): proteasomal ubiquitin receptor ADRM1 isoform X1 [K06691]
  FRAT1 (121101236): proto-oncogene FRAT1 [K03069]
  FRAT2 (121101237): GSK-3-binding protein FRAT2 [K03096]
  IRS2 (121101279): insulin receptor substrate 2 [K07187]
  121101896: glyceraldehyde-3-phosphate dehydrogenase-like [K00134; EC 1.2.1.12]
  121102487: NADH dehydrogenase (ubiquinone) 1 alpha subcomplex subunit 1 [K03945]
  121104237: cytochrome c [K08738]
  MAPT (121104977): microtubule-associated protein tau isoform X1 [K04380]
  121106099: 26S proteasome regulatory subunit N7 [K03037]
  FZD8 (121106331): frizzled-8 [K02375]
  ND1 (804861): NADH dehydrogenase subunit 1 [K03878; EC 7.1.1.2]
  ND2 (804862): NADH dehydrogenase subunit 2 [K03879; EC 7.1.1.2]
  ND3 (804863): NADH dehydrogenase subunit 3 [K03880; EC 7.1.1.2]
  COX1 (804864): cytochrome c oxidase subunit I [K02256; EC 7.1.1.9]
  ATP6 (804865): ATP synthase F0 subunit 6 [K02126]
  ATP8 (804866): ATP synthase F0 subunit 8 [K02125]
  ND4 (804867): NADH dehydrogenase subunit 4 [K03881; EC 7.1.1.2]
  ND4L (804868): NADH dehydrogenase subunit 4L [K03882; EC 7.1.1.2]
  COX3 (804869): cytochrome c oxidase subunit III [K02262]
  COX2 (804870): cytochrome c oxidase subunit II [K02261]
  CYTB (804871): cytochrome b [K00412]
  ND6 (804872): NADH dehydrogenase subunit 6 [K03884; EC 7.1.1.2]
  ND5 (804873): NADH dehydrogenase subunit 5 [K03883; EC 7.1.1.2]

[Compounds on the reference map, across all species]
Hydrogen peroxide; Zinc cation; Copper; Calcium cation; Nitric oxide; Superoxide; D-myo-Inositol 1,4,5-trisphosphate; Hg; 1-Phosphatidyl-1D-myo-inositol 3-phosphate; Phosphatidylinositol-3,4,5-trisphosphate; Fe2+; Amyloid beta protein 40; Amyloid beta protein 42; Peroxynitrite; Manganese(2+); [Protein]-N(epsilon)-(carboxymethyl)lysine; [Protein]-N(epsilon)-(carboxyethyl)lysine; [Protein]-pyrraline; [Protein]-pentosidine

[Diseases]
  Alzheimer disease (H00056)

[Related pathways]
  Oxidative phosphorylation; Proteasome; Calcium signaling pathway; Autophagy - animal; Protein processing in endoplasmic reticulum; Apoptosis; Wnt signaling pathway; Insulin signaling pathway; AGE-RAGE signaling pathway in diabetic complications
